DNA replication in Pedobacter cryoconitis

Class: Genetic information processing. Proteins placed by automatic annotation (unreviewed entries).

Member: ribonucleoside-diphosphate reductase (EC 1.17.4.1). Genes: AY601_1682 (A0A127VBJ5), AY601_1683 (A0A127VC88), AY601_3554 (A0A127VGP8), AY601_3555 (A0A127VHM4)
  a 2'-deoxyribonucleoside 5'-diphosphate + [thioredoxin]-disulfide + H2O = a ribonucleoside 5'-diphosphate + [thioredoxin]-dithiol [RHEA:23252]
